Organism: Chlamydomonas reinhardtii
Source: MapMan bin assignment (PLAZA 5.0)

Genes assigned to this bin (1):
- CHLRE_14g632767v5 (uncharacterized protein)

MapMan bin: Protein modification > phosphorylation > protein tyrosine phosphatase (PTP) superfamily > PTP phosphatase (LMW)
Identifier: 18.4.24.2
Parent bin: Protein modification > phosphorylation > protein tyrosine phosphatase (PTP) superfamily
